Organism: Lonicera japonica
Source: MapMan bin assignment (PLAZA 5.0)

Genes assigned to this bin (1):
- Lj3C935G7

MapMan bin: External stimuli response > virus > virus infection > resistance factor (BTR1)
Identifier: 26.11.3.2
Parent bin: External stimuli response > virus > virus infection
